Solute transport > carrier-mediated transport > MFS superfamily > anion transporter (NRT1/PTR)
Musa acuminata, MapMan bin assignment (PLAZA 5.0)

Identifier: 24.2.2.9
Parent bin: Solute transport > carrier-mediated transport > MFS superfamily

Genes assigned to this bin (66):
Ma06_g02520, Ma06_g16610, Ma07_g14890, Ma03_g05910, Ma01_g01620, Ma09_g13890, Ma10_g11190, Ma01_g10070, Ma04_g28880, Ma11_g16330, Ma07_g08280, Ma05_g18510, Ma07_g16980, Ma04_g37230, Ma09_g18730, Ma09_g17280, Ma11_g06270, Ma06_g09010, Ma08_g22490, Ma10_g22490, Ma07_g01700, Ma06_g24230, Ma10_g13170, Ma11_g02430, Ma09_g06130,
Ma06_g17320, Ma08_g08150, Ma05_g14950, Ma01_g13520, Ma09_g01050, Ma01_g23390, Ma04_g18120, Ma07_g08710, Ma05_g26750, Ma09_g07990, Ma08_g29760, Ma08_g20800, Ma05_g14940, Ma07_g17720, Ma03_g09660, Ma05_g12690, Ma11_g21310, Ma06_g16550, Ma10_g22480, Ma08_g08140, Ma11_g04040, Ma08_g10980, Ma09_g13870, Ma03_g18690, Ma09_g29670,
Ma05_g24540, Ma08_g10970, Ma10_g02370, Ma04_g19720, Ma02_g14340, Ma02_g18610, Ma08_g20160, Ma08_g32720, Ma05_g03480, Ma11_g04050, Ma06_g07950, Ma10_g13980, Ma09_g00400, Ma06_g06790, Ma06_g30820, Ma06_g38760
